GDP-L-fucose biosynthesis via de novo pathway in Bacillus gobiensis

Class: Nucleotide-sugar biosynthesis. Proteins placed by automatic annotation (unreviewed entries).

Sub-pathway: GDP-L-fucose from GDP-alpha-D-mannose
Step 2 of 2: GDP-L-fucose synthase (EC 1.1.1.271). Genes: fcl (AM592_14450, A0A0M4FVL0)
  GDP-beta-L-fucose + NADP(+) = GDP-4-dehydro-alpha-D-rhamnose + NADPH + H(+) [RHEA:18885]
